Organism: Avicennia marina
Source: MapMan bin assignment (PLAZA 5.0)

Component (1):
MSTRG.20739

Component (1):
MSTRG.19704

MapMan bin: Cell cycle organisation > mitosis and meiosis > meiotic recombination > DNA strand exchange > RAD51c-XRCC3 accessory DSB repair heterodimer
Identifier: 13.3.5.4.3
Parent bin: Cell cycle organisation > mitosis and meiosis > meiotic recombination > DNA strand exchange
Child terms with annotated genes: Cell cycle organisation > mitosis and meiosis > meiotic recombination > DNA strand exchange > RAD51c-XRCC3 accessory DSB repair heterodimer > component RAD51C (1); Cell cycle organisation > mitosis and meiosis > meiotic recombination > DNA strand exchange > RAD51c-XRCC3 accessory DSB repair heterodimer > component XRCC3 (1)
